EMBL GEMs Calditerricola satsumensis JCM 14719: Murein Biosynthesis
Organism: Calditerricola satsumensis JCM 14719
3 reactions and 4 genes.
The model file names no subsystems; reactions are grouped by the subsystem or pathway that their identifiers have in BiGG, VMH, KEGG or MetaCyc, so a group may be only a fragment of its pathway.

1. Murein polymerizing transglycosylase (MPTG)
   2 Undecaprenyl-diphospho-N-acetylmuramoyl-(N-acetylglucosamine)-L-ala-D-glu-meso-2,6-diaminopimeloyl-D-ala-D-ala [cytosol] -> 2 H+ [cytosol] + 2 Undecaprenyl diphosphate [cytosol] + Two linked disacharide pentapeptide murein units (uncrosslinked, middle of chain) [periplasm]
   Genes: WP_054670113.1 or WP_054672455.1 or WP_083462789.1

2. Murein crosslinking transpeptidase 1B:(A2pm->A2pm) (periplasm) (MCTP1Bpp)
   Two linked disacharide pentapeptide murein units (uncrosslinked, middle of chain) -> D-Alanyl-D-alanine + Two disacharide linked murein units, pentapeptide corsslinked tripeptide (A2pm->A2pm) (middle of chain)  (periplasm)
   Genes: WP_083462891.1

3. Murein L,D-carboxypeptidase (murein5px3p) (periplasm) (MLDCP3App), EC 3.4.17.13
   H2O + Two disacharide linked murein units, pentapeptide corsslinked tripeptide (A2pm->A2pm) (middle of chain) -> D-Alanyl-D-alanine + Two disacharide linked murein units, tripeptide crosslinked tripeptide (A2pm->A2pm) (middle of chain)  (periplasm)

Genes: WP_083462891.1, WP_054670113.1, WP_054672455.1, WP_083462789.1